# Protein biosynthesis > aminoacyl-tRNA synthetase activities > leucine-tRNA ligase

Organism: Galdieria sulphuraria
Source: MapMan bin assignment (Mercator4 X4, Ensembl Plants 39)

Genes assigned to this bin (2):
- Gasu_01930 (leucyl-tRNA synthetase)
- Gasu_58970 (leucyl-tRNA synthetase)

Identifier: 17.2.12
Parent bin: Protein biosynthesis > aminoacyl-tRNA synthetase activities
